Retinol metabolism in Capra hircus
Subsystem of 9925 (GEMsforTrophicLevels), a genome-scale metabolic model of Capra hircus. It holds 83 reactions and 112 genes.

reaction | equation | compartment | EC | gene rule | PMID
HMR_6632: NADP-Retinol Dehydrogenase | NADP+ + retinol => H+ + NADPH + retinal | endoplasmic reticulum | 1.1.1.300 | DHRS3 or RDH10 or DHRS9 or RDH11 or RDH8 or RDH12 | -
HMR_6647: Retinal:NAD+ Oxidoreductase | H2O + NAD+ + retinal => 2 H+ + NADH + retinoate | endoplasmic reticulum | 1.2.1.36 | ALDH1A1 or ALDH1A2 | -
HMR_6658 | H+ + NADPH + O2 + retinoate => 18-hydroxy-all-trans-retinoate + H2O + NADP+ | endoplasmic reticulum | 1.14.14.1 | LOC108634669 or LOC102179192 or CYP2E1 or CYP2A13 or CYP2J29 or CYP3A28 or CYP4B1 or CYP1B1 or CYP3A24 or CYP2D6 or CYP1A2 or CYP2F3 or CYP4X1 or CYP2D43 or LOC108634920 or CYP19A1 or LOC102172726 or CYP2B6 or CYP2J26 or CYP2S1 or CYP2J30 or CYP3A76 or ENSCHIG00000023417 or CYP4F50 or CYP1A1 or LOC102172133 or LOC108633257 | 12091498, 10823918
HMR_6660 | 9-cis-retinoate <=> retinoate | endoplasmic reticulum | - | - | 9647871
HMR_6662 | 13-cis-retinoate <=> retinoate | endoplasmic reticulum | - | - | 9647871
HMR_6674 | 13-cis-retinal + H2O + NAD+ <=> 2 H+ + NADH + retinoate | endoplasmic reticulum | 1.2.1.36 | ALDH1A1 or ALDH1A2 | 10559215
HMR_6701 | H+ + NADPH + O2 + retinoate => 4-hydroxy-all-trans-retinoate + H2O + NADP+ | endoplasmic reticulum | 1.14.-.- | CYP26A1 | -
HMR_6703 | 4-hydroxy-all-trans-retinoate + H+ + NADPH + O2 => 4-oxo-all-trans-retinoate + 2 H2O + NADP+ | endoplasmic reticulum | 1.14.-.- | CYP26B1 | -
HMR_6705 | 4-hydroxy-all-trans-retinoate + UDP-glucuronate => H+ + rac-4-hydroxy-4-O-(beta-D-glucuronide)-all-trans-retinoate + UDP | endoplasmic reticulum | 2.4.1.17 | LOC102173971 or LOC102173506 or LOC102190288 or ENSCHIG00000023317 | -
HMR_6649 | H+ + NADPH + O2 + retinal => 4-OH-retinal + H2O + NADP+ | endoplasmic reticulum | 1.14.14.1 | CYP1A2 | 9647871
HMR_6650 | retinal => 9-cis-retinal | endoplasmic reticulum | - | RBP1 or RBP2 | 9647871
HMR_6652 | 9-cis-retinal + H2O + NAD+ <=> 9-cis-retinoate + 2 H+ + NADH | endoplasmic reticulum | 1.2.1.36 | ALDH1A1 or ALDH1A2 | 11007799, 11279029, 10559215
HMR_6665 | 9-cis-retinoate + NADPH + O2 => 4-oxo-9-cis-retinoate + H+ + H2O + NADP+ | endoplasmic reticulum | 1.14.-.- | CYP26B1 | 12091498, 10823918
HMR_6669 | 4-oxo-9-cis-retinoate + UDP-glucuronate => 4-oxo-9-cis-retinoyl-beta-glucuronide + UDP | endoplasmic reticulum | 2.4.1.17 | LOC102173971 or LOC102173506 or LOC102190288 or ENSCHIG00000023317 | 8295481
HMR_6667 | 9-cis-retinoate + UDP-glucuronate => 9-cis-retinoyl-beta-D-glucuronide + UDP | endoplasmic reticulum | 2.4.1.17 | LOC102173971 or LOC102173506 or LOC102190288 or ENSCHIG00000023317 | 8295481
HMR_6654 | 9-cis-retinal + H+ + NADPH + O2 => 4-OH-9-cis-retinal + H2O + NADP+ | endoplasmic reticulum | 1.14.14.1 | CYP1A2 | 9647871
HMR_6656 | 4-OH-9-cis-retinal + H+ + NADPH + O2 => 4-oxo-9-cis-retinal + 2 H2O + NADP+ | endoplasmic reticulum | 1.14.14.1 | CYP1A2 | -
HMR_6673 | 13-cis-retinal <=> retinal | endoplasmic reticulum | - | - | 9647871
HMR_6633: Alcohol Dehydrogenase | NAD+ + retinol => H+ + NADH + retinal | endoplasmic reticulum | 1.1.1.1, 1.1.1.105 | LOC102185066 or LOC102173738 or RDH5 or LOC102181105 or ADH7 or ADHFE1 or LOC102183581 or LOC102186703 or LOC102177153 or LOC102176872 or LOC102186197 | -
HMR_6642 | H+ + NADPH + O2 + retinol => 4-hydroxyvitamin A1 + H2O + NADP+ | endoplasmic reticulum | 1.14.-.- | CYP26B1 | 9581846
HMR_6644 | 9-cis-retinal + H+ + NADH <=> 9-cis-retinol + NAD+ | cytosol | 1.1.1.105 | ENSCHIG00000010628 or RBP3 or LOC102185066 or RDH5 or RLBP1 or LOC102186703 or LOC102183851 or LOC102183297 or LOC102169480 or LOC102183574 | -
HMR_6653 | 9-cis-retinal + H+ + NADPH + O2 => 4-OH-9-cis-retinal + H2O + NADP+ | cytosol | 1.14.14.1 | CYP1A2 | 9647871
HMR_6655 | 4-OH-9-cis-retinal + H+ + NADPH + O2 => 4-oxo-9-cis-retinal + 2 H2O + NADP+ | cytosol | 1.14.14.1 | CYP1A2 | -
HMR_6663 | 9,13-cis-retinoate <=> 9-cis-retinoate | cytosol | 5.-.-.- | - | 9380738
HMR_6659 | 9-cis-retinoate <=> retinoate | cytosol | - | - | 9647871
HMR_6657 | H+ + NADPH + O2 + retinoate => 18-hydroxy-all-trans-retinoate + H2O + NADP+ | cytosol | 1.14.14.1 | LOC108634669 or LOC102179192 or CYP2E1 or CYP2A13 or CYP2J29 or CYP3A28 or CYP4B1 or CYP1B1 or CYP3A24 or CYP2D6 or CYP1A2 or CYP2F3 or CYP4X1 or CYP2D43 or LOC108634920 or CYP19A1 or LOC102172726 or CYP2B6 or CYP2J26 or CYP2S1 or CYP2J30 or CYP3A76 or ENSCHIG00000023417 or CYP4F50 or CYP1A1 or LOC102172133 or LOC108633257 | 12091498, 10823918
HMR_6700 | H+ + NADPH + O2 + retinoate => 4-hydroxy-all-trans-retinoate + H2O + NADP+ | cytosol | 1.14.-.- | CYP26A1 | -
HMR_6702 | 4-hydroxy-all-trans-retinoate + H+ + NADPH + O2 => 4-oxo-all-trans-retinoate + 2 H2O + NADP+ | cytosol | 1.14.-.- | CYP26B1 | -
HMR_6704 | 4-hydroxy-all-trans-retinoate + UDP-glucuronate => H+ + rac-4-hydroxy-4-O-(beta-D-glucuronide)-all-trans-retinoate + UDP | cytosol | 2.4.1.17 | LOC102173971 or LOC102173506 or LOC102190288 or ENSCHIG00000023317 | -
HMR_8698 | 2 H+ + NADPH + retinoate <=> H2O + NADP+ + retinal | cytosol | - | - | -
HMR_6646 | H2O + NAD+ + retinal => 2 H+ + NADH + retinoate | cytosol | 1.2.1.36 | ALDH1A1 or ALDH1A2 | -
HMR_8700 | H+ + NADPH + O2 + retinoate => 4-hydroxyretinoic acid + H2O + NADP+ | cytosol | - | CYP2J29 or CYP2J26 or CYP2J30 | -
HMR_8703 | O2 + 2 retinoate => 2 4-oxo-13-cis-retinoate | cytosol | - | - | -
HMR_8704 | 13-cis-oxo-retinoate <=> 4-oxo-13-cis-retinoate | cytosol | - | - | -
HMR_8712 | ATP + CoA + retinoate => AMP + PPi + retinoyl-CoA | cytosol | - | - | -
HMR_6648 | H+ + NADPH + O2 + retinal => 4-OH-retinal + H2O + NADP+ | cytosol | 1.14.14.1 | CYP1A2 | 9647871
HMR_6651 | retinal => 11-cis-retinal | cytosol | - | RBP1 or RBP2 | -
HMR_6638 | 11-cis-retinal + H+ + NADH <=> 11-cis-retinol + NAD+ | cytosol | 1.1.1.105 | ENSCHIG00000010628 or RBP3 or LOC102185066 or RDH5 or RLBP1 or LOC102186703 or LOC102183851 or LOC102183297 or LOC102169480 or LOC102183574 | -
HMR_6639 | 11-cis-retinol + PC-LD pool => 1-lysolecithin pool + retinyl-ester | cytosol | 2.3.1.135, 2.3.1.75 | AWAT1 or DGAT2 or LRAT or AWAT2 or RBP1 or DGAT1 or RBP2 | -
HMR_6636 | H2O + retinyl-ester => H+ + retinol + fatty acid pool | cytosol | 3.1.1.1, 3.1.1.3 | LOC108634714 or LOC102189732 or LOC108634007 or PNLIP or PNLIPRP2 or PNPLA3 or PNPLA4 or LOC102189713 or LIPG or ENSCHIG00000016000 or LOC102188887 or PNLIPRP3 or CES2 or DAGLA or LOC102189434 or LIPE or ENSCHIG00000020947 or CES5A or RBP4 or PNPLA2 or CES3 or CEL or DAGLB or LOC102188340 or LIPC | -
HMR_6630 | NADP+ + retinol => H+ + NADPH + retinal | cytosol | 1.1.1.300 | DHRS3 or RDH10 or DHRS9 or RDH11 or RDH8 or RDH12 | -
HMR_6672: HMR 6672 | 13-cis-retinal <=> retinal | cytosol | - | - | 9647871
HMR_6690 | APE + H+ + H2O <=> PE-LD pool + retinal | cytosol | - | - | -
HMR_6691 | A2PE-H2 + H2O <=> APE + H+ + retinal | cytosol | - | - | -
HMR_8702 | 9-cis-retinal <=> retinal | cytosol | - | - | -
HMR_6631 | NAD+ + retinol => H+ + NADH + retinal | cytosol | 1.1.1.1, 1.1.1.105 | LOC102185066 or LOC102173738 or RDH5 or LOC102181105 or ADH7 or ADHFE1 or LOC102183581 or LOC102186703 or LOC102177153 or LOC102176872 or LOC102186197 | -
HMR_6634 | NADPH + O2 + retinol => 4-oxoretinol + H+ + H2O + NADP+ | cytosol | 1.14.-.- | CYP26A1 | -
HMR_6635 | PC-LD pool + retinol => 1-lysolecithin pool + retinyl-ester | cytosol | 2.3.1.135, 2.3.1.75 | AWAT1 or DGAT2 or LRAT or AWAT2 or RBP1 or DGAT1 or RBP2 | -
HMR_6637 | H2O + retinyl-ester => 11-cis-retinol + H+ + fatty acid pool | cytosol | 3.1.1.64 | RPE65 | -
HMR_6671 | 11-cis-retinol + palmitoyl-CoA <=> 11-cis-retinyl-palmitate + CoA | cytosol | 2.3.1.75, 2.3.1.76, 2.3.1.135 | AWAT1 or DGAT2 or LRAT or AWAT2 or DGAT1 | -
HMR_8709 | 11-cis-retinal + H+ + NADPH <=> 11-cis-retinol + NADP+ | cytosol | 1.1.1.105 | ENSCHIG00000010628 or RBP3 or LOC102185066 or RDH5 or RLBP1 or LOC102186703 or LOC102183851 or LOC102183297 or LOC102169480 or LOC102183574 | -
HMR_8711 | 11-cis-retinol <=> retinol | cytosol | - | - | -
HMR_6640 | retinol => anhydroretinol + H2O | cytosol | 4.2.1.- | SCARF2 or RPP14 | 9581846
HMR_6641 | H+ + NADPH + O2 + retinol => 4-hydroxyvitamin A1 + H2O + NADP+ | cytosol | 1.14.-.- | CYP26B1 | 9581846
HMR_6643 | retinol => 9-cis-retinol | cytosol | - | RBP1 or RBP2 | -
HMR_6645 | retinol => 13-cis-retinol | cytosol | - | RBP1 or RBP2 | -
HMR_8710 | 13-cis-retinal + H+ + NADH <=> 13-cis-retinol + NAD+ | cytosol | 1.1.1.315 | RDH5 | -
HMR_6664 | 9-cis-retinoate + NADPH + O2 => 4-oxo-9-cis-retinoate + H+ + H2O + NADP+ | cytosol | 1.14.-.- | CYP26B1 | 12091498, 10823918
HMR_6668 | 4-oxo-9-cis-retinoate + UDP-glucuronate <=> 4-oxo-9-cis-retinoyl-beta-glucuronide + UDP | cytosol | 2.4.1.17 | LOC102173971 or LOC102173506 or LOC102190288 or ENSCHIG00000023317 | 8295481
HMR_6670 | 4-oxo-9-cis-retinoate + H+ + NADPH <=> 9-cis-4-oxo-13,14-dihydro-retinoate + NADP+ | cytosol | 1.1.1.- | LOC102185532 or HSD11B2 or HSD3B7 or HSD17B11 or RDH10 or HSD17B8 or ENSCHIG00000018228 or BDH2 or RDH13 or LOC102186703 or MDH1B or SDR42E1 or HSD11B1L or HSD17B14 or HTATIP2 or CTBP1 or LOC102186197 or CBR4 or RDH12 or SDR9C7 or LOC102185579 | 12117568
HMR_6666 | 9-cis-retinoate + UDP-glucuronate => 9-cis-retinoyl-beta-D-glucuronide + UDP | cytosol | 2.4.1.17 | LOC102173971 or LOC102173506 or LOC102190288 or ENSCHIG00000023317 | 8295481
HMR_6675 | 13-cis-retinal + H2O + NAD+ <=> 13-cis-retinoate + 2 H+ + NADH | cytosol | 1.2.1.36 | ALDH1A1 or ALDH1A2 | 10559215, 11007799
HMR_6679 | 13-cis-retinoate + UDP-glucuronate => 13-cis-retinoyl-glucuronide + UDP | cytosol | 2.4.1.17 | LOC102173971 or LOC102173506 or LOC102190288 or ENSCHIG00000023317 | 10702251
HMR_6681 | 13-cis-retinoate + H+ + NADPH + O2 => 4-oxo-13-cis-retinoate + H2O + NADP+ | cytosol | 1.14.-.- | CYP26B1 | 12091498, 10823918
HMR_6683 | 13-cis-retinoate + H+ + NADPH + O2 => 5,6-epoxy-13-cis-retinoate + H2O + NADP+ | cytosol | 1.14.-.- | CYP26B1 | 11221542
HMR_6685 | 5,6-epoxy-13-cis-retinoate + UDP-glucuronate => rac-5,6-epoxy-retinoyl-beta-D-glucuronide + UDP | cytosol | 2.4.1.17 | LOC102173971 or LOC102173506 or LOC102190288 or ENSCHIG00000023317 | 10702251
HMR_6687 | 13-cis-retinoate + H+ + NADPH + O2 => 5,8-epoxy-13-cis-retinoate + H2O + NADP+ | cytosol | 1.14.-.- | CYP26B1 | 11221542
HMR_8699 | 13-cis-retinal + H2O + NADP+ <=> 13-cis-retinoate + 2 H+ + NADPH | cytosol | - | - | -
HMR_8706 | 2 13-cis-retinoate + O2 => 2 13-cis-oxo-retinoate | cytosol | - | - | -
HMR_6676 | 13-cis-retinal + H2O + NAD+ <=> 13-cis-retinoate + 2 H+ + NADH | endoplasmic reticulum | 1.2.1.36 | ALDH1A1 or ALDH1A2 | 10559215, 11007799
HMR_6680 | 13-cis-retinoate + UDP-glucuronate => 13-cis-retinoyl-beta-D-glucuronide + UDP | endoplasmic reticulum | 2.4.1.17 | LOC102173971 or LOC102173506 or LOC102190288 or ENSCHIG00000023317 | 10702251
HMR_6682 | 13-cis-retinoate + H+ + NADPH + O2 => 4-oxo-13-cis-retinoate + H2O + NADP+ | endoplasmic reticulum | 1.14.-.- | CYP26B1 | 12091498, 10823918
HMR_6684 | 13-cis-retinoate + H+ + NADPH + O2 => 5,6-epoxy-13-cis-retinoate + H2O + NADP+ | endoplasmic reticulum | 1.14.-.- | CYP26B1 | 11221542
HMR_6686 | 5,6-epoxy-13-cis-retinoate + UDP-glucuronate => rac-5,6-epoxy-retinoyl-beta-D-glucuronide + UDP | endoplasmic reticulum | 2.4.1.17 | LOC102173971 or LOC102173506 or LOC102190288 or ENSCHIG00000023317 | 10702251
HMR_6677 | 13-cis-retinal + H+ + NADPH + O2 => 4-OH-13-cis-retinal + H2O + NADP+ | cytosol | 1.14.-.- | CYP26A1 | 9647871
HMR_6678 | 13-cis-retinal + H+ + NADPH + O2 => 4-OH-13-cis-retinal + H2O + NADP+ | endoplasmic reticulum | 1.14.-.- | CYP26A1 | 9647871
HMR_6692 | A2PE-H2 + FAD <=> A2PE + FADH2 | cytosol | - | - | -
HMR_6693 | A2PE + H2O <=> H+ + N-retinylidene-N-retinylethanolamine + phosphatidate-LD-PE pool | cytosol | - | - | -
HMR_6694 | N-retinylidene-N-retinylethanolamine <=> iso-A2E(13-cis) | cytosol | - | - | 10852960, 11756445
HMR_6695 | N-retinylidene-N-retinylethanolamine <=> iso-A2E(11-cis) | cytosol | - | - | 11756445, 10852960
HMR_6697 | N-retinylidene-N-retinylethanolamine <=> iso-A2E(9-cis) | cytosol | - | - | 10852960, 11756445
HMR_6699 | N-retinylidene-N-retinylethanolamine <=> iso-A2E(9,13-di-cis) | cytosol | - | - | 11756445, 10852960
HMR_8697 | beta-carotene + O2 => 2 retinal | cytosol | 3.1.6.14 | BCO1 | -